A KEGG organism pathway
Organism: Fusarium graminearum (Eukaryotes > Fungi > Ascomycetes > Sordariomycetes)
The steps and any description are KEGG's general ones. This genome's genes are matched to them by orthology.

## Reaction sequence 1
1) L-Glutamate => gamma-L-Glutamyl-L-cysteine. ATP + L-Glutamate + L-Cysteine <=> ADP + Orthophosphate + gamma-L-Glutamyl-L-cysteine (R00894, EC 6.3.2.2). Catalysed by glutamate---cysteine ligase catalytic subunit: FGSG_09991; glutamate---cysteine ligase regulatory subunit: FGSG_10036.
2) gamma-L-Glutamyl-L-cysteine => Glutathione. ATP + gamma-L-Glutamyl-L-cysteine + Glycine <=> ADP + Orthophosphate + Glutathione (R00497, EC 6.3.2.3). Catalysed by glutathione synthase: FGSG_07268.

## Further reactions
  5-Oxoproline => L-Glutamate. ATP + 5-Oxoproline + 2 H2O <=> ADP + Orthophosphate + L-Glutamate (R00251, EC 3.5.2.9). Catalysed by 5-oxoprolinase (ATP-hydrolysing): FGSG_04902, FGSG_10203.
  NADPH + Glutathione disulfide => NADP+ + Glutathione. 2 Glutathione + NADP+ <=> Glutathione disulfide + NADPH + H+ (R00115, EC 1.8.1.7). Catalysed by glutathione reductase (NADPH): FGSG_05183.
  Glutathione => Cys-Gly + L-Glutamate. Glutathione + H2O <=> Cys-Gly + L-Glutamate (R00494, EC 3.4.19.13). Catalysed by gamma-glutamyltranspeptidase / glutathione hydrolase: FGSG_09141, FGSG_10859, FGSG_12231.
  Cys-Gly => Glycine + L-Cysteine. Cys-Gly + H2O <=> L-Cysteine + Glycine (R00899, EC 3.4.13.-). Catalysed by Cys-Gly metallodipeptidase DUG1: FGSG_09893.
  Glutathione + L-Amino acid => (5-L-Glutamyl)-L-amino acid + Cys-Gly. Glutathione + L-Amino acid <=> Cys-Gly + (5-L-Glutamyl)-L-amino acid (R01262, EC 2.3.2.2). Catalysed by gamma-glutamyltranspeptidase / glutathione hydrolase: FGSG_09141, FGSG_10859, FGSG_12231.
  RX + Glutathione => R-S-Glutathione. RX + Glutathione <=> Halide + R-S-Glutathione (R03522, EC 2.5.1.18). Catalysed by glutathione S-transferase: FGSG_00172, FGSG_01294, FGSG_01816, FGSG_01897, FGSG_02000, FGSG_03000, FGSG_03943, FGSG_04157, FGSG_04212, FGSG_04547, FGSG_04863, FGSG_09279, FGSG_10434, FGSG_11040, FGSG_12154, FGSG_12821; glutathione S-transferase kappa 1: FGSG_07224; glutathione dehydrogenase/transferase: FGSG_04433, FGSG_09688.
  R-S-Glutathione => R-S-Cysteinylglycine + L-Glutamate. R-S-Glutathione + H2O <=> R-S-Cysteinylglycine + L-Glutamate (R03916, EC 2.3.2.2). Catalysed by gamma-glutamyltranspeptidase / glutathione hydrolase: FGSG_09141, FGSG_10859, FGSG_12231.
  R-S-Cysteinylglycine => S-Substituted L-cysteine + Glycine. R-S-Cysteinylglycine + H2O <=> S-Substituted L-cysteine + Glycine (R04951, EC 3.4.13.-). Catalysed by Cys-Gly metallodipeptidase DUG1: FGSG_09893.
  Glutathione <=> Cys-Gly + 5-Oxoproline (R11861, EC 4.3.2.7). Catalysed by glutathione-specific gamma-glutamylcyclotransferase: FGSG_00443.
  Glutathione => Glutathione disulfide. 2 Glutathione + ROOH <=> Glutathione disulfide + H2O + ROH (R12578, EC 1.11.1.27). Catalysed by glutaredoxin/glutathione-dependent peroxiredoxin: FGSG_07536.
  Tryparedoxin => Tryparedoxin disulfide. 2'-Deoxyribonucleoside diphosphate + Tryparedoxin disulfide + H2O <=> Ribonucleoside diphosphate + Tryparedoxin (R08363, EC 1.17.4.1). Catalysed by ribonucleoside-diphosphate reductase subunit M1: FGSG_05174; ribonucleoside-diphosphate reductase subunit M2: FGSG_05409.
  Trypanothione => Trypanothione disulfide. 2'-Deoxyribonucleoside diphosphate + Trypanothione disulfide + H2O <=> Ribonucleoside diphosphate + Trypanothione (R08364, EC 1.17.4.1). Catalysed by ribonucleoside-diphosphate reductase subunit M1: FGSG_05174; ribonucleoside-diphosphate reductase subunit M2: FGSG_05409.
  NADP+ => NADPH. Isocitrate + NADP+ <=> 2-Oxoglutarate + CO2 + NADPH + H+ (R00267, EC 1.1.1.42). Catalysed by isocitrate dehydrogenase: FGSG_10347.
  NADP+ => NADPH. 6-Phospho-D-gluconate + NADP+ <=> D-Ribulose 5-phosphate + CO2 + NADPH + H+ (R01528, EC 1.1.1.44). Catalysed by 6-phosphogluconate dehydrogenase: FGSG_01111.
  NADP+ => NADPH. beta-D-Glucose 6-phosphate + NADP+ <=> D-Glucono-1,5-lactone 6-phosphate + NADPH + H+ (R02736, EC 1.1.1.363, 1.1.1.49). Catalysed by glucose-6-phosphate 1-dehydrogenase: FGSG_01279.
  L-Ornithine => Putrescine. L-Ornithine <=> Putrescine + CO2 (R00670, EC 4.1.1.17). Catalysed by ornithine decarboxylase: FGSG_05903.
  Putrescine => Spermidine. S-Adenosylmethioninamine + Putrescine <=> 5'-Methylthioadenosine + Spermidine (R01920, EC 2.5.1.16). Catalysed by spermidine synthase: FGSG_13725.
  Cadaverine => Aminopropylcadaverine. S-Adenosylmethioninamine + Cadaverine <=> 5'-Methylthioadenosine + Aminopropylcadaverine (R08359, EC 2.5.1.16). Catalysed by spermidine synthase: FGSG_13725.

Name of this pathway: Glutathione metabolism - Fusarium graminearum
KEGG pathway fgr00480
Class: Metabolism > Metabolism of other amino acids

## Modules complete in this genome
  Glutathione biosynthesis, glutamate => glutathione (M00118)
